One subsystem of AGORA2 Escherichia coli 536A, a genome-scale metabolic model of Escherichia coli 536A, version 2.01: 10 reactions and 12 genes.

reaction | equation | compartment | EC | gene rule | PMID
Alanine Racemase | L-alanine <=> D-alanine | cytosol | 5.1.1.1 | 562.374.2835.peg or 562.374.5774.peg | -
D-alanine--D-alanine ligase (EC 6.3.2.4) | 2 D-alanine + ATP => ADP + D-Alanyl-D-alanine + H+ + phosphate | cytosol | 6.3.2.4 | - | -
D-Amino acid dehydrogenase | D-alanine + FAD + H2O => FADH2 + Ammonium + Pyruvate | cytosol | 1.4.99.1 | Escherichia_coli_536A__.RAST.CDS.851 | -
Argininosuccinate Lyase | N(omega)-(L-Arginino)succinate <=> L-arginine + Fumarate | cytosol | 4.3.2.1 | 562.374.3643_26.peg or 562.374.571_25.peg | -
Argininosuccinate Synthase | L-aspartate + ATP + L-citrulline => AMP + N(omega)-(L-Arginino)succinate + H+ + Diphosphate | cytosol | 6.3.4.5 | 562.374.4757_23.peg | -
Asparagine Synthase (Glutamine-Hydrolysing) | L-aspartate + ATP + L-glutamine + H2O => AMP + L-asparagine + L-glutamate + H+ + Diphosphate | cytosol | 6.3.5.4 | 562.374.5314_11.peg | -
L-Asparagine Amidohydrolase / Cyanoamino Acid Metabolism / Nitrogen Metabolism Ec:3.5.1.1 Ec:3.5.1.38 | L-asparagine + H2O => L-aspartate + Ammonium | cytosol | 3.5.1.38 | 562.374.4253_16.peg or 562.374.4512_15.peg | -
asparagine synthetase | L-aspartate + ATP + Ammonium => AMP + L-asparagine + H+ + Diphosphate | cytosol | 6.3.1.1 | 562.374.1949.peg | -
L-aspartase | L-aspartate => Fumarate + Ammonium | cytosol | 4.3.1.1 | Escherichia_coli_536A__.RAST.CDS.1671 | -
Aspartate Transaminase | 2-Oxoglutarate + L-aspartate <=> L-glutamate + Oxaloacetate | cytosol | 2.6.1.1 | 562.374.2487.peg | -

Genes: 562.374.2835.peg, 562.374.5774.peg, 562.374.3643_26.peg, 562.374.571_25.peg, 562.374.4757_23.peg, 562.374.5314_11.peg, 562.374.1949.peg, Escherichia_coli_536A__.RAST.CDS.1671, 562.374.2487.peg, Escherichia_coli_536A__.RAST.CDS.851, 562.374.4253_16.peg, 562.374.4512_15.peg

Subsystem: Alanine and aspartate metabolism